One subsystem of AGORA2 Roseburia intestinalis ERR1022474, a genome-scale metabolic model of Roseburia intestinalis ERR1022474, version 2.01: 15 reactions and 8 genes.

1. arabinotriose arabinosidase, EC 3.2.1.55
   Arabinotriose + 2 H2O => 3 L-arabinose  (extracellular space)
   Genes: ERR1022474.contigs.RAST.CDS.1861 or ERR1022474.contigs.RAST.CDS.1125

2. Arabinoxylan degradation, gut microbiota specific
   Arabinoxylan + 53 H2O => 18 L-arabinose + 3 D-Galactose + 3 D-glucose + 30 aldehydo-D-xylose  (extracellular space)

3. Galactomannan degradation, assumed extracellular
   Carob galactomannan + 999 H2O => 220 D-Galactose + 780 D-Mannose  (extracellular space)

4. Glucomannan degradation, assumed extracellular
   Konjac glucomannan + 428 H2O => 286 D-Galactose + 143 D-glucose  (extracellular space)

5. Inulin degradation by beta-2->1-fructanase
   29 H2O + Chicory inulin => 29 D-Fructose + D-glucose  (cytosol)

6. Beta-2-1 fructan degradation, extracellular, EC 3.2.1.65
   2 H2O + Kestose (2 fru, 1 glc inulin-type fructo-oligosaccharide) => 2 D-Fructose + D-glucose  (extracellular space)

7. Beta-2-1 fructan degradation, extracellular, EC 3.2.1.65
   4 H2O + Kestopentaose (4 fru, 1 glc inulin-type fructo-oligosaccharide) => 4 D-Fructose + D-glucose  (extracellular space)

8. Beta-2-1 fructan degradation, extracellular, EC 3.2.1.65
   3 H2O + Kestotetraose (3 fru, 1 glc inulin-type fructo-oligosaccharide) => 3 D-Fructose + D-glucose  (extracellular space)

9. a-galactosidase (stachyose), EC 3.2.1.22
   H2O + Stachyose <=> D-Galactose + Raffinose  (cytosol)
   Genes: ERR1022474.contigs.RAST.CDS.924 or ERR1022474.contigs.RAST.CDS.3798 or ERR1022474.contigs.RAST.CDS.1605

10. Raffinose galactohydrolase, EC 3.2.1.22
   H2O + Raffinose => D-Galactose + Sucrose  (cytosol)
   Genes: ERR1022474.contigs.RAST.CDS.1605 or ERR1022474.contigs.RAST.CDS.3798 or ERR1022474.contigs.RAST.CDS.924

11. sucrose hydrolyzing enzyme, EC 3.2.1.26
   H2O + Sucrose => D-Fructose + D-glucose  (cytosol)
   Genes: ERR1022474.contigs.RAST.CDS.1604 or ERR1022474.contigs.RAST.CDS.698

12. raffinose hydrolyzing enzyme, EC 3.2.1.26
   H2O + Raffinose => D-Fructose + Melibiose  (cytosol)
   Genes: ERR1022474.contigs.RAST.CDS.1602

13. a-galactosidase (melibiose), EC 3.2.1.22
   H2O + Melibiose => D-Galactose + D-glucose  (cytosol)
   Genes: ERR1022474.contigs.RAST.CDS.1605 or ERR1022474.contigs.RAST.CDS.3798 or ERR1022474.contigs.RAST.CDS.924

14. Xylan degradation, assumed extracellular, EC 3.2.1.8
   527 H2O + Oat spelt xylan => 528 aldehydo-D-xylose  (extracellular space)

15. Xylotetraose degradation
   4 H2O + Xylooligosaccharide, xylotetraose => 4 aldehydo-D-xylose  (cytosol)

Genes: ERR1022474.contigs.RAST.CDS.1861, ERR1022474.contigs.RAST.CDS.1125, ERR1022474.contigs.RAST.CDS.1605, ERR1022474.contigs.RAST.CDS.3798, ERR1022474.contigs.RAST.CDS.924, ERR1022474.contigs.RAST.CDS.1602, ERR1022474.contigs.RAST.CDS.1604, ERR1022474.contigs.RAST.CDS.698

Subsystem: Plant polysaccharide degradation